Organism: Isoalcanivorax pacificus W11-5. Proteins placed by automatic annotation (unreviewed entries).

Sub-pathway: chorismate from D-erythrose 4-phosphate and phosphoenolpyruvate
Step 1 of 7: 3-deoxy-7-phosphoheptulonate synthase (EC 2.5.1.54). Genes: S7S_08515 (A0A0B4XPA7), S7S_15095 (A0A0B4XQF8)
  D-erythrose 4-phosphate + phosphoenolpyruvate + H2O = 7-phospho-2-dehydro-3-deoxy-D-arabino-heptonate + phosphate [RHEA:14717]
Step 2 of 7: 3-dehydroquinate synthase (EC 4.2.3.4). Genes: aroB (S7S_01715, A0A0B4XK15)
  7-phospho-2-dehydro-3-deoxy-D-arabino-heptonate = 3-dehydroquinate + phosphate [RHEA:21968]
Step 3 of 7: 3-dehydroquinate dehydratase (EC 4.2.1.10). Genes: aroQ (S7S_13925, A0A0B4XSE0)
  3-dehydroquinate = 3-dehydroshikimate + H2O [RHEA:21096]
Step 4 of 7: shikimate dehydrogenase (NADP(+)) (EC 1.1.1.25). Genes: aroE (S7S_00170, A0A0B4XIT8)
  shikimate + NADP(+) = 3-dehydroshikimate + NADPH + H(+) [RHEA:17737]
Step 5 of 7: shikimate kinase (EC 2.7.1.71). Genes: aroK (S7S_01710, A0A0B4XI66)
  shikimate + ATP = 3-phosphoshikimate + ADP + H(+) [RHEA:13121]
Step 6 of 7: 3-phosphoshikimate 1-carboxyvinyltransferase (EC 2.5.1.19). Genes: aroA (S7S_10720, A0A0B4XNA2)
  3-phosphoshikimate + phosphoenolpyruvate = 5-O-(1-carboxyvinyl)-3-phosphoshikimate + phosphate [RHEA:21256]
Step 7 of 7: chorismate synthase (EC 4.2.3.5). Genes: aroC (S7S_08165, A0A0B4XII6)
  5-O-(1-carboxyvinyl)-3-phosphoshikimate = chorismate + phosphate [RHEA:21020]

Pathway: chorismate biosynthesis (metabolic intermediate biosynthesis) in Isoalcanivorax pacificus W11-5.
